# Biotin metabolism - Paenibacillus rhizovicinus
KEGG pathway prz00780
Organism: Paenibacillus rhizovicinus (Prokaryotes > Bacteria > Bacilli > Paenibacillus)
Derived from the reference map by orthology, which does not show that the pathway is active here.
Class: Metabolism > Metabolism of cofactors and vitamins

[Pimeloyl-ACP biosynthesis, BioC-BioH pathway, malonyl-ACP => pimeloyl-ACP (module M00572, partly present)]
Step 1: Malonyl-[acyl-carrier protein] => Malonyl-[acp] methyl ester. Reaction R09543. No gene is listed for this step.
Step 2: Malonyl-[acp] methyl ester => 3-Ketoglutaryl-[acp] methyl ester. Malonyl-[acp] methyl ester + Malonyl-[acyl-carrier protein] <=> 3-Ketoglutaryl-[acp] methyl ester + CO2 + Acyl-carrier protein (R10115, EC 2.3.1.179). Catalysed by 3-oxoacyl-[acyl-carrier-protein] synthase II: fabF (GZH47_04090), GZH47_16890, fabF (GZH47_29230).
Step 3: 3-Ketoglutaryl-[acp] methyl ester => 3-Hydroxyglutaryl-[acp] methyl ester. 3-Ketoglutaryl-[acp] methyl ester + NADPH + H+ <=> 3-Hydroxyglutaryl-[acp] methyl ester + NADP+ (R10116, EC 1.1.1.100). Catalysed by 3-oxoacyl-[acyl-carrier protein] reductase: GZH47_00405, GZH47_03590, fabG (GZH47_04100), GZH47_06370, GZH47_07665, GZH47_16900, GZH47_17180, GZH47_19220, GZH47_19600, GZH47_22800, GZH47_25065, GZH47_31190.
Step 4: 3-Hydroxyglutaryl-[acp] methyl ester => Enoylglutaryl-[acp] methyl ester. 3-Hydroxyglutaryl-[acp] methyl ester <=> Enoylglutaryl-[acp] methyl ester + H2O (R10117, EC 4.2.1.59). Catalysed by 3-hydroxyacyl-[acyl-carrier-protein] dehydratase: fabZ (GZH47_18300).
Step 5: Enoylglutaryl-[acp] methyl ester => Glutaryl-[acp] methyl ester. Enoylglutaryl-[acp] methyl ester + NADPH + H+ <=> Glutaryl-[acp] methyl ester + NADP+ (R10118, EC 1.3.1.10). Catalysed by enoyl-[acyl-carrier protein] reductase I: fabI (GZH47_12155).
Step 6: Glutaryl-[acp] methyl ester => 3-Ketopimeloyl-[acp] methyl ester. Glutaryl-[acp] methyl ester + Malonyl-[acyl-carrier protein] <=> 3-Ketopimeloyl-[acp] methyl ester + CO2 + Acyl-carrier protein (R10119, EC 2.3.1.179). Catalysed by 3-oxoacyl-[acyl-carrier-protein] synthase II: fabF, GZH47_16890.
Step 7: 3-Ketopimeloyl-[acp] methyl ester => 3-Hydroxypimeloyl-[acp] methyl ester. 3-Ketopimeloyl-[acp] methyl ester + NADPH + H+ <=> 3-Hydroxypimeloyl-[acp] methyl ester + NADP+ (R10120, EC 1.1.1.100). Catalysed by 3-oxoacyl-[acyl-carrier protein] reductase: GZH47_00405, GZH47_03590, fabG, GZH47_06370, GZH47_07665, GZH47_16900, GZH47_17180, GZH47_19220, GZH47_19600, GZH47_22800, GZH47_25065, GZH47_31190.
Step 8: 3-Hydroxypimeloyl-[acp] methyl ester => Enoylpimeloyl-[acp] methyl ester. 3-Hydroxypimeloyl-[acp] methyl ester <=> Enoylpimeloyl-[acp] methyl ester + H2O (R10121, EC 4.2.1.59). Catalysed by 3-hydroxyacyl-[acyl-carrier-protein] dehydratase: fabZ.
Step 9: Enoylpimeloyl-[acp] methyl ester => Pimeloyl-[acyl-carrier protein] methyl ester. Enoylpimeloyl-[acp] methyl ester + NADPH + H+ <=> Pimeloyl-[acyl-carrier protein] methyl ester + NADP+ (R10122, EC 1.3.1.10). Catalysed by enoyl-[acyl-carrier protein] reductase I: fabI.
Step 10: Pimeloyl-[acyl-carrier protein] methyl ester => Pimeloyl-[acyl-carrier protein]. Reaction R09725. No gene is listed for this step.

[Further reactions]
  Biotin => Biotinyl-5'-AMP. ATP + Biotin <=> Diphosphate + Biotinyl-5'-AMP (R01074, EC 6.3.4.15). Catalysed by BirA family transcriptional regulator, biotin operon repressor / biotin---[acetyl-CoA-carboxylase] ligase: GZH47_04395.
  Biotinyl-5'-AMP => Holo-[carboxylase]. Biotinyl-5'-AMP + Apo-[carboxylase] <=> AMP + Holo-[carboxylase] (R05145, EC 6.3.4.15). Catalysed by BirA family transcriptional regulator, biotin operon repressor / biotin---[acetyl-CoA-carboxylase] ligase: GZH47_04395.
